Xylene degradation - Desulfosarcina widdelii
KEGG pathway dwd00622
Organism: Desulfosarcina widdelii (Prokaryotes > Bacteria > Thermodesulfobacteriota > Desulfosarcina)
Derived from the reference map by orthology, which does not show that the pathway is active here.
Class: Metabolism > Xenobiotics biodegradation and metabolism

[Reactions]
  2-Hydroxy-5-methyl-cis,cis-muconate <=> 2-Oxo-5-methyl-cis-muconate (R05389, EC 5.3.2.6). Catalysed by 4-oxalocrotonate tautomerase: DSCW_16440, DSCW_16450.
  Toluate => cis-1,2-Dihydroxy-4-methylcyclohexa-3,5-diene-1-carboxylate. Toluate + Oxygen + NADH + H+ <=> cis-1,2-Dihydroxy-4-methylcyclohexa-3,5-diene-1-carboxylate + NAD+ (R05290, EC 1.14.12.-). Catalysed by benzoate/toluate 1,2-dioxygenase reductase component: DSCW_28710.
  o-Toluate => 1,2-Dihydroxy-6-methylcyclohexa-3,5-dienecarboxylate. o-Toluate + Oxygen + NADH + H+ <=> 1,2-Dihydroxy-6-methylcyclohexa-3,5-dienecarboxylate + NAD+ (R05428, EC 1.14.12.-). Catalysed by benzoate/toluate 1,2-dioxygenase reductase component: DSCW_28710.
  m-Methylbenzoate => 1,6-Dihydroxy-5-methylcyclohexa-2,4-dienecarboxylate. m-Methylbenzoate + NADH + Oxygen + H+ <=> 1,6-Dihydroxy-5-methylcyclohexa-2,4-dienecarboxylate + NAD+ (R05665, EC 1.14.12.-). Catalysed by benzoate/toluate 1,2-dioxygenase reductase component: DSCW_28710.
  Toluate => cis-1,2-Dihydroxy-4-methylcyclohexa-3,5-diene-1-carboxylate. Toluate + Oxygen + NADPH + H+ <=> cis-1,2-Dihydroxy-4-methylcyclohexa-3,5-diene-1-carboxylate + NADP+ (R05291, EC 1.14.12.-). Catalysed by benzoate/toluate 1,2-dioxygenase reductase component: DSCW_28710.
